MapMan bin: RNA processing > pre-mRNA splicing
Species: Selaginella moellendorffii
Database: MapMan bin assignment (PLAZA 5.0)
Identifier: 16.2
Parent bin: RNA processing
Child terms with annotated genes: RNA processing > pre-mRNA splicing > U2-type-intron-specific major spliceosome (56); RNA processing > pre-mRNA splicing > U1/U2/U4/U5-associated Sm accessory ribonucleoprotein complex (7); RNA processing > pre-mRNA splicing > U6-associated LSm accessory ribonucleoprotein complex (8); RNA processing > pre-mRNA splicing > U12-type-intron-specific minor spliceosome (9); RNA processing > pre-mRNA splicing > spliceosome-associated non-snRNP MOS4-associated complex (MAC) (25); RNA processing > pre-mRNA splicing > spliceosome-associated non-snRNP factor activities (19); RNA processing > pre-mRNA splicing > spliceosome assembly and disassembly (14); RNA processing > pre-mRNA splicing > intron-lariat-RNA degrading (2)

RNA processing > pre-mRNA splicing > U2-type-intron-specific major spliceosome (56):
- SMO031G0002
- SMO112G0037
- SMO116G0104
- SMO116G0157
- SMO116G0243
- SMO117G0118
- SMO117G0163
- SMO118G0007
- SMO118G0099
- SMO119G0296
- SMO119G0441
- SMO134G0059
- SMO139G0072
- SMO139G0083
- SMO141G0295
- SMO143G0133
- SMO143G0228
- SMO145G0262
- SMO146G0248
- SMO147G0114
- SMO147G0181
- SMO165G0070
- SMO165G0159
- SMO174G0194
- SMO196G0071
- SMO196G0248
- SMO201G0011
- SMO201G0116
- SMO201G0167
- SMO203G0044
- SMO228G0117
- SMO232G0034
- SMO307G0091
- SMO327G0021
- SMO337G0045
- SMO340G0141
- SMO347G0007
- SMO347G0495
- SMO348G0009
- SMO348G0102
- SMO351G0200
- SMO356G0255
- SMO356G0479
- SMO356G0612
- SMO358G0723
- SMO361G0072
- SMO361G0106
- SMO361G0653
- SMO364G0142
- SMO364G0432
- SMO364G0623
- SMO364G0635
- SMO364G0651
- SMO364G0668
- SMO367G0075
- SMO367G1015

RNA processing > pre-mRNA splicing > U1/U2/U4/U5-associated Sm accessory ribonucleoprotein complex (7):
- SMO118G0358
- SMO146G0317
- SMO200G0123
- SMO340G0101
- SMO347G0208
- SMO347G0592
- SMO367G1222

RNA processing > pre-mRNA splicing > U6-associated LSm accessory ribonucleoprotein complex (8):
- SMO197G0107
- SMO118G0467
- SMO169G0100
- SMO117G0263
- SMO353G0002
- SMO141G0024
- SMO146G0171
- SMO356G0382

RNA processing > pre-mRNA splicing > U12-type-intron-specific minor spliceosome (9):
SMO339G0047 SMO117G0103 SMO361G0752 SMO239G0112 SMO365G0025 SMO347G0366 SMO114G0022 SMO167G0082 SMO351G0027

RNA processing > pre-mRNA splicing > spliceosome-associated non-snRNP MOS4-associated complex (MAC) (25):
- SMO001G0006
- SMO118G0163
- SMO134G0084
- SMO143G0164
- SMO144G0002
- SMO144G0180
- SMO196G0113
- SMO196G0202
- SMO196G0272
- SMO230G0016
- SMO234G0053
- SMO239G0105
- SMO240G0024
- SMO271G0070
- SMO274G0029
- SMO334G0088
- SMO339G0064
- SMO340G0096
- SMO347G0031
- SMO356G0371
- SMO358G0120
- SMO358G0498
- SMO358G0499
- SMO361G0390
- SMO367G1087

RNA processing > pre-mRNA splicing > spliceosome-associated non-snRNP factor activities (19):
- SMO118G0455
- SMO119G0063
- SMO119G0417
- SMO134G0058
- SMO147G0385
- SMO147G0407
- SMO174G0128
- SMO202G0078
- SMO266G0005
- SMO270G0035
- SMO351G0064
- SMO351G0350
- SMO353G0330
- SMO358G0110
- SMO358G0425
- SMO358G0573
- SMO358G0700
- SMO367G0861
- SMO367G0988

RNA processing > pre-mRNA splicing > spliceosome assembly and disassembly (14):
SMO165G0034 SMO259G0010 SMO174G0256 SMO116G0456 SMO116G0141 SMO351G0426 SMO356G0256 SMO347G0607 SMO273G0052 SMO246G0004 SMO143G0162 SMO195G0012 SMO197G0006 SMO361G0015

RNA processing > pre-mRNA splicing > intron-lariat-RNA degrading (2):
SMO284G0001, SMO145G0212
